One subsystem of Path2Models BMID000000142606, a genome-scale metabolic model of Candidatus Nitrosopumilus sp. AR2: 1 reaction and 2 genes.
The model assigns no subsystems; reactions are grouped by the KEGG pathway of their KEGG reaction, so a group may be only a fragment of its pathway. Arrows are two-way because the pipeline did not curate directions.

1. L-glutamate:NAD+ oxidoreductase (deaminating), EC 1.4.1.2, 1.4.1.3, 1.4.1.4
   H2O + NAD(+) + L-glutamate <-> H(+) + NADH(2-) + NH4(+) + 2-oxoglutarate  (intracellular)
   Genes: NSED_RS02825 [NSED_02765] or NSED_RS04885 [NSED_04830]

Genes: NSED_RS02825, NSED_RS04885

Subsystem: Taurine and hypotaurine metabolism